Organism: Carboxydocella thermautotrophica DSM 16521. Proteins placed by automatic annotation (unreviewed entries).

Other members. Genes: SAMN02745885_01011 (A0A1T4NSY7), SAMN02745885_01249 (A0A1T4PEZ5), SAMN02745885_01245 (A0A1T4PGR2)

Pathway: Fe-Mo cofactor biosynthesis (cofactor biosynthesis) in Carboxydocella thermautotrophica DSM 16521.
